Ectoine biosynthesis in Prauserella flavalba

Class: Amine and polyamine biosynthesis. Proteins placed by automatic annotation (unreviewed entries).

Sub-pathway: L-ectoine from L-aspartate 4-semialdehyde
Step 1 of 3: diaminobutyrate--2-oxoglutarate transaminase (EC 2.6.1.76). Genes: BA062_33240 (A0A318LBW3)
  L-2,4-diaminobutanoate + 2-oxoglutarate = L-aspartate 4-semialdehyde + L-glutamate [RHEA:11160]
Step 2 of 3: diaminobutyrate acetyltransferase (EC 2.3.1.178). Genes: ectA (BA062_33235, A0A318LE20)
  L-2,4-diaminobutanoate + acetyl-CoA = (2S)-4-acetamido-2-aminobutanoate + CoA + H(+) [RHEA:16901]
Step 3 of 3: ectoine synthase (EC 4.2.1.108). Genes: ectC (BA062_33245, A0A318LB40)
  (2S)-4-acetamido-2-aminobutanoate = L-ectoine + H2O [RHEA:17281]
